Organism: Monilinia vaccinii-corymbosi. Proteins placed by automatic annotation (unreviewed entries).

Member: phosphatidylethanolamine N-methyltransferase (EC 2.1.1.17). Genes: DSL72_003218 (A0A8A3P0L3)
  a 1,2-diacyl-sn-glycero-3-phosphoethanolamine + S-adenosyl-L-methionine = a 1,2-diacyl-sn-glycero-3-phospho-N-methylethanolamine + S-adenosyl-L-homocysteine + H(+) [RHEA:11164]
Member: phosphatidyl-N-methylethanolamine N-methyltransferase (EC 2.1.1.71). Genes: DSL72_004720 (A0A8A3P190)
  a 1,2-diacyl-sn-glycero-3-phospho-N-methylethanolamine + S-adenosyl-L-methionine = a 1,2-diacyl-sn-glycero-3-phospho-N,N-dimethylethanolamine + S-adenosyl-L-homocysteine + H(+) [RHEA:32735]
  a 1,2-diacyl-sn-glycero-3-phospho-N,N-dimethylethanolamine + S-adenosyl-L-methionine = a 1,2-diacyl-sn-glycero-3-phosphocholine + S-adenosyl-L-homocysteine + H(+) [RHEA:32739]

Pathway: phosphatidylcholine biosynthesis (phospholipid metabolism) in Monilinia vaccinii-corymbosi.
